FAD biosynthesis in Acidiluteibacter ferrifornacis

Class: Cofactor biosynthesis. Proteins placed by automatic annotation (unreviewed entries).

Sub-pathway: FAD from FMN
Step 1 of 1: FAD synthase (EC 2.7.7.2); riboflavin kinase (EC 2.7.1.26). Genes: GQN54_04050 (A0A6N9NHH2)
  FMN + ATP + H(+) = FAD + diphosphate [RHEA:17237]
  riboflavin + ATP = FMN + ADP + H(+) [RHEA:14357]
